L-methionine biosynthesis via salvage pathway in Oceanicoccus sagamiensis

Class: Amino-acid biosynthesis. Proteins placed by automatic annotation (unreviewed entries).

Sub-pathway: L-methionine from S-methyl-5-thio-alpha-D-ribose 1-phosphate
Step 1 of 6: S-methyl-5-thioribose-1-phosphate isomerase (EC 5.3.1.23). Genes: mtnA (BST96_11230, A0A1X9NC74)
  5-(methylsulfanyl)-alpha-D-ribose 1-phosphate = 5-(methylsulfanyl)-D-ribulose 1-phosphate [RHEA:19989]
  5-deoxy-alpha-D-ribose 1-phosphate = 5-deoxy-D-ribulose 1-phosphate [RHEA:61296]
